Brassinosteroid biosynthesis - Jatropha curcas (Barbados nut)
KEGG pathway jcu00905
Organism: Jatropha curcas (Barbados nut) (Eukaryotes > Plants > Eudicots > Spurge family)
The steps and any description are KEGG's general ones. This genome's genes are matched to them by orthology.
Class: Metabolism > Metabolism of terpenoids and polyketides

Castasterone biosynthesis, plants, campesterol => castasterone (module M00371, complete in this genome)
1) Campesterol => 22alpha-Hydroxy-campesterol. Campesterol + Oxygen + [Reduced NADPH---hemoprotein reductase] <=> 22alpha-Hydroxy-campesterol + [Oxidized NADPH---hemoprotein reductase] + H2O (R07445, EC 1.14.14.178). Catalysed by steroid 22S-hydroxylase: CYP724A1 (105634541), 105643410.
2) 22alpha-Hydroxy-campesterol => (22S)-22-Hydroxycampest-4-en-3-one. 22alpha-Hydroxy-campesterol + [Reduced NADPH---hemoprotein reductase] + Oxygen <=> (22S)-22-Hydroxycampest-4-en-3-one + [Oxidized NADPH---hemoprotein reductase] + 2 H2O (R07446, EC 1.14.19.79). Catalysed by 3beta,22alpha-dihydroxysteroid 3-dehydrogenase: CPD (105646342).
3) (22S)-22-Hydroxycampest-4-en-3-one => 22alpha-Hydroxy-5alpha-campestan-3-one. (22S)-22-Hydroxycampest-4-en-3-one + NADPH + H+ <=> 22alpha-Hydroxy-5alpha-campestan-3-one + NADP+ (R07447, EC 1.3.1.22). Catalysed by steroid 5-alpha-reductase: DET2 (105646642).
4) 22alpha-Hydroxy-5alpha-campestan-3-one => 3-Dehydro-6-deoxoteasterone. 22alpha-Hydroxy-5alpha-campestan-3-one + [Reduced NADPH---hemoprotein reductase] + Oxygen <=> 3-Dehydro-6-deoxoteasterone + [Oxidized NADPH---hemoprotein reductase] + H2O (R07791, EC 1.14.14.147). Catalysed by 3-epi-6-deoxocathasterone 23-monooxygenase: ROT3 (105639077); 3-epi-6-deoxocathasterone 23-monooxygenase: 105631477.
5) 3-Dehydro-6-deoxoteasterone <=> 6-Deoxotyphasterol. Reaction R07473. No gene is listed for this step.
6) 6-Deoxotyphasterol => 6-Deoxocastasterone. 6-Deoxotyphasterol + NADPH + H+ + Oxygen <=> 6-Deoxocastasterone + NADP+ + H2O (R07474, EC 1.14.-.-). Catalysed by typhasterol/6-deoxotyphasterol 2alpha-hydroxylase: 105631384.
7) 6-Deoxocastasterone => 6alpha-Hydroxycastasterone. 6-Deoxocastasterone + Oxygen + [Reduced NADPH---hemoprotein reductase] <=> 6alpha-Hydroxycastasterone + H2O + [Oxidized NADPH---hemoprotein reductase] (R07450, EC 1.14.14.179). Catalysed by brassinosteroid 6-oxygenase: 105630569, 105646746.
8) 6alpha-Hydroxycastasterone => Castasterone. 6alpha-Hydroxycastasterone + Oxygen + [Reduced NADPH---hemoprotein reductase] <=> Castasterone + 2 H2O + [Oxidized NADPH---hemoprotein reductase] (R07451, EC 1.14.14.179). Catalysed by brassinosteroid 6-oxygenase: 105630569, 105646746.

Further reactions
Campest-4-en-3-one => 5alpha-Campestan-3-one. Campest-4-en-3-one + NADPH + H+ <=> 5alpha-Campestan-3-one + NADP+ (R07429, EC 1.3.1.22). Catalysed by steroid 5-alpha-reductase: DET2.
5alpha-Campestan-3-one => 22alpha-Hydroxy-5alpha-campestan-3-one. 5alpha-Campestan-3-one + Oxygen + [Reduced NADPH---hemoprotein reductase] <=> 22alpha-Hydroxy-5alpha-campestan-3-one + [Oxidized NADPH---hemoprotein reductase] + H2O (R07453, EC 1.14.14.178). Catalysed by steroid 22S-hydroxylase: CYP724A1, 105643410.
6-Deoxocathasterone => 6-Deoxoteasterone. 6-Deoxocathasterone + Oxygen <=> 6-Deoxoteasterone + H2O (R07448, EC 1.14.-.-). Catalysed by 3-epi-6-deoxocathasterone 23-monooxygenase: ROT3; 3-epi-6-deoxocathasterone 23-monooxygenase: 105631477.
3-Dehydro-6-deoxoteasterone => 3-Dehydroteasterone. 3-Dehydro-6-deoxoteasterone + 2 Oxygen + 2 [Reduced NADPH---hemoprotein reductase] <=> 3-Dehydroteasterone + 3 H2O + 2 [Oxidized NADPH---hemoprotein reductase] (R07457, EC 1.14.14.179). Catalysed by brassinosteroid 6-oxygenase: 105630569, 105646746.
Typhasterol => Castasterone. Typhasterol + NADPH + H+ + Oxygen <=> Castasterone + NADP+ + H2O (R07470, EC 1.14.-.-). Catalysed by typhasterol/6-deoxotyphasterol 2alpha-hydroxylase: 105631384.
Brassinolide <=> 26-Hydroxybrassinolide (R09762, EC 1.14.-.-). Catalysed by PHYB activation tagged suppressor 1: BAS1 (105639314).
Castasterone <=> 26-Hydroxycastasterone (R09761, EC 1.14.-.-). Catalysed by PHYB activation tagged suppressor 1: BAS1.
6-Deoxoteasterone => Teasterone. 6-Deoxoteasterone + 2 Oxygen + 2 [Reduced NADPH---hemoprotein reductase] <=> Teasterone + 3 H2O + 2 [Oxidized NADPH---hemoprotein reductase] (R07455, EC 1.14.14.179). Catalysed by brassinosteroid 6-oxygenase: 105630569, 105646746.
6-Deoxoteasterone <=> 3-Dehydro-6-deoxoteasterone. 6-Deoxoteasterone + [Reduced NADPH---hemoprotein reductase] + Oxygen <=> 3-Dehydro-6-deoxoteasterone + [Oxidized NADPH---hemoprotein reductase] + 2 H2O (R12965, EC 1.14.19.79). Catalysed by 3beta,22alpha-dihydroxysteroid 3-dehydrogenase: CPD.
3-epi-6-Deoxocathasterone => 6-Deoxotyphasterol. 3-epi-6-Deoxocathasterone + [Reduced NADPH---hemoprotein reductase] + Oxygen <=> 6-Deoxotyphasterol + [Oxidized NADPH---hemoprotein reductase] + H2O (R07792, EC 1.14.14.147). Catalysed by 3-epi-6-deoxocathasterone 23-monooxygenase: ROT3; 3-epi-6-deoxocathasterone 23-monooxygenase: 105631477.
6-Deoxotyphasterol => Typhasterol. 6-Deoxotyphasterol + 2 Oxygen + 2 [Reduced NADPH---hemoprotein reductase] <=> Typhasterol + 3 H2O + 2 [Oxidized NADPH---hemoprotein reductase] (R07458, EC 1.14.14.179). Catalysed by brassinosteroid 6-oxygenase: 105630569, 105646746.
Campestanol => 6-Deoxocathasterone. Campestanol + Oxygen + [Reduced NADPH---hemoprotein reductase] <=> 6-Deoxocathasterone + [Oxidized NADPH---hemoprotein reductase] + H2O (R07454, EC 1.14.14.178). Catalysed by steroid 22S-hydroxylase: CYP724A1, 105643410.
Cathasterone => Teasterone. Cathasterone + Oxygen + Reduced acceptor <=> Teasterone + H2O + Acceptor (R07431, EC 1.14.-.-). Catalysed by 3-epi-6-deoxocathasterone 23-monooxygenase: ROT3; 3-epi-6-deoxocathasterone 23-monooxygenase: 105631477.
Campest-4-en-3-one => (22S)-22-Hydroxycampest-4-en-3-one. Campest-4-en-3-one + Oxygen + [Reduced NADPH---hemoprotein reductase] <=> (22S)-22-Hydroxycampest-4-en-3-one + [Oxidized NADPH---hemoprotein reductase] + H2O (R07452, EC 1.14.14.178). Catalysed by steroid 22S-hydroxylase: CYP724A1, 105643410.
(22S)-22-Hydroxycampest-4-en-3-one => (22R,23R)-22,23-Dihydroxy-campest-4-en-3-one. (22S)-22-Hydroxycampest-4-en-3-one + [Reduced NADPH---hemoprotein reductase] + Oxygen <=> (22R,23R)-22,23-Dihydroxy-campest-4-en-3-one + [Oxidized NADPH---hemoprotein reductase] + H2O (R07787, EC 1.14.14.147). Catalysed by 3-epi-6-deoxocathasterone 23-monooxygenase: ROT3; 3-epi-6-deoxocathasterone 23-monooxygenase: 105631477.
22alpha-Hydroxy-campesterol => (22R,23R)-22,23-Dihydroxycampesterol. 22alpha-Hydroxy-campesterol + [Reduced NADPH---hemoprotein reductase] + Oxygen <=> (22R,23R)-22,23-Dihydroxycampesterol + [Oxidized NADPH---hemoprotein reductase] + H2O (R07786, EC 1.14.14.147). Catalysed by 3-epi-6-deoxocathasterone 23-monooxygenase: ROT3; 3-epi-6-deoxocathasterone 23-monooxygenase: 105631477.

Modules complete in this genome
Castasterone biosynthesis, plants, campesterol => castasterone (M00371)
